Organism: Mus musculus (translated from human by orthology)

Regulation collected from pathway and interaction resources:
- Gsk3b (Glycogen synthase kinase-3 beta) inhibits [this gene product] [BEL-Large-Corpus, HPRD, HPRD-phos, PhosphoNetworks, PhosphoPoint, PhosphoSite, RLIMS-P, SIGNOR, iPTMnet, phosphoELM; PMID 11903055, 12819195, 17287340, 18212344, 18452278, 18669648, 18691976, 19413330, 19415658, 19651622, 20068230, 20068231, 20166139, 17081983, 12819194, 15212693]
- Prkaca (cAMP-dependent protein kinase catalytic subunit alpha) activates [this gene product] [HPRD, HPRD-phos, PhosphoPoint, PhosphoSite, SIGNOR, iPTMnet, phosphoELM; PMID 11903055, 12819195, 17287340, 19651622]
- Atr acts on [this gene product] [SPIKE; PMID 17478428]
- Signalling regulators without a cited paper, each activates [this gene product]: Alk [Wang]
- Signalling regulators without a cited paper, each acts on [this gene product]: Cdk2 [HPRD, PhosphoSite, iPTMnet, phosphoELM]; Prkx [HPRD, PhosphoSite, phosphoELM]
- Signalling regulators without a cited paper, each inhibits [this gene product]: Zmym4 [Wang]
- Ar (Androgen receptor) regulates transcription of [this gene product] [HTRIdb; PMID 20610535]
- Foxp3 (Forkhead box protein P3) regulates transcription of [this gene product] [HTRIdb; PMID 20554955]
- Transcription factors without a cited paper, each regulates transcription of [this gene product]: E2f4 [PAZAR, RegNetwork, TRED, DoRothEA confidence A]
- Phosphorylation at Ser83 by Gsk3b [BEL-Large-Corpus, HPRD, KEA, PhosphoNetworks, PhosphoSite, RLIMS-P, SIGNOR, phosphoELM; PMID 11903055, 12819195, 17287340, 18212344, 18452278, 18669648, 18691976, 19413330, 19415658, 19651622, 20068230, 20068231, 20166139, 17081983, 15212693]
- Phosphorylation at Thr87 by Prkaca [SIGNOR; PMID 11903055]
- Phosphorylation at Thr193 by Cdk2 [HPRD, PhosphoSite, phosphoELM]
- Binding partners, no direction known: Actb [HINT, Lit-BM-17, SPIKE; PMID 15047060, 15231747, 17145710]; Brca1 [BioGRID, Lit-BM-17; PMID 22431556, 15231747]; Elavl1 [HINT, InnateDB; PMID 15257295, 17620417, 18188456, 35271311]; Exosc4 [HPRD, SPIKE; PMID 15231747, 17145710]; Hnrnpa2b1 [HINT, IntAct; PMID 26496610, 35271311, 30021884]; [this gene product] [HINT, HPRD, Lit-BM-17; PMID 12674497, 16556936, 17620417, 18573886, 20926381, 21245386, 27437398]; Hnrnpk [HINT, InnateDB, Lit-BM-17; PMID 35271311, 26318153, 22365833, 26496610]; Hnrnpu [HINT, IntAct, Lit-BM-17; PMID 26496610, 35271311, 22365833, 30021884]; Igf2bp2 [HPRD, Lit-BM-17, SPIKE; PMID 12674497, 17145710]; Lsm5 [HPRD, SPIKE; PMID 15231747, 17145710]; Pabpc1 [HPRD, SPIKE; PMID 11051545, 16902409]; Pin1 [HINT, InnateDB; PMID 16273101, 17082615]; Pin1rt1 [HINT, InnateDB; PMID 16273101, 17082615]; Safb [HPRD, Lit-BM-17; PMID 10933876]; Sfn [DOMINO, HPRD, IntAct, SPIKE; PMID 16902409, 17145710]; Syncrip [HINT, HPRD, Lit-BM-17, SPIKE; PMID 12674497, 35271311, 11051545, 26496610, 17145710]; Tnpo1 [BioGRID, HINT, HPRD; PMID 16045768, 17936704, 35271311, 9632798]; Ube2i [HPRD, Lit-BM-17, SPIKE; PMID 12674497, 17145710]; Ybx1 [HINT, HPRD, Lit-BM-17, SPIKE; PMID 12674497, 26496610, 17145710]; Ywhah [DOMINO, SPIKE; PMID 16902409, 17145710]; Ywhaz [InnateDB, SPIKE; PMID 26318153, 17145710]

Target: Hnrnpd
Identifier: Q60668
Protein name: Heterogeneous nuclear ribonucleoprotein D0